Organism: Oryza sativa Japonica Group
Source: MapMan bin assignment (MapMan store resource 541)

Genes assigned to this bin (1):
- p69674|psbt_orysj

MapMan bin: Photosynthesis > photophosphorylation > photosystem II > PS-II complex > component PsbTc
Identifier: 1.1.1.2.9
Parent bin: Photosynthesis > photophosphorylation > photosystem II > PS-II complex
